3-deoxy-D-manno-octulosonate biosynthesis in Chryseobacterium taichungense

Class: Carbohydrate biosynthesis. Proteins placed by automatic annotation (unreviewed entries).

Sub-pathway: 3-deoxy-D-manno-octulosonate from D-ribulose 5-phosphate
Step 2 of 3: 3-deoxy-8-phosphooctulonate synthase (EC 2.5.1.55). Genes: SAMN05421856_102593 (A0A1H7XQA0)
  D-arabinose 5-phosphate + phosphoenolpyruvate + H2O = 3-deoxy-alpha-D-manno-2-octulosonate-8-phosphate + phosphate [RHEA:14053]
